Pathway: Quorum sensing - Thermincola carboxydiphila
KEGG pathway tjr02024
Organism: Thermincola carboxydiphila (Prokaryotes > Bacteria > Clostridia > Thermincola)
Genes are placed on KEGG's reference pathway by orthology. The organism may not use every step.
Class: Cellular Processes > Cellular community - prokaryotes

## Interactions and regulation (reference wiring, genes placed by orthology)
- Key: -> activation, -| inhibition, => induced expression, =| repressed expression, --- binding, -+- dissociation, ..> indirect effect, -/- lost interaction, ... state change.
- TherJR_2919 [spo0F]/TherJR_0723 [spo0F] -> TherJR_1689 [spo0A] (phosphorylation)

## Genes
- TherJR_1495: RNA chaperone Hfq [K03666]
- TherJR_1607: anthranilate synthase component I [K01657; EC 4.1.3.27]
- TherJR_1606: glutamine amidotransferase of anthranilate synthase [K01658; EC 4.1.3.27]
- TherJR_2669: Extracellular ligand-binding receptor [K01999]
- TherJR_2668: inner-membrane translocator [K01997]
- TherJR_2667: inner-membrane translocator [K01998]
- TherJR_2666: ABC transporter related protein [K01995]
- TherJR_2854: ABC transporter related protein [K01995]
- TherJR_2665: ABC transporter related protein [K01996]
- TherJR_2859: Ig domain protein group 2 domain protein [K20276]
- TherJR_2695: o-succinylbenzoate--CoA ligase [K01897; EC 6.2.1.3]
- TherJR_2696: AMP-dependent synthetase and ligase [K01897; EC 6.2.1.3]
- TherJR_0636: transcriptional regulator, Crp/Fnr family [K10914]
- TherJR_2343: transcriptional regulator, Crp/Fnr family [K10914]
- TherJR_1970: transcriptional regulator, Crp/Fnr family [K10914]
- TherJR_1783: riboflavin biosynthesis protein RibD [K11752; EC 3.5.4.26, 1.1.1.193]
- TherJR_0517: protein of unknown function DUF606 [K09936]
- TherJR_2656: Accessory gene regulator B [K07813]
- TherJR_2761: Accessory gene regulator B [K07813]
- TherJR_1230: extracellular solute-binding protein family 5 [K02035]
- TherJR_1239: extracellular solute-binding protein family 5 [K02035]
- TherJR_1095: extracellular solute-binding protein family 5 [K02035]
- TherJR_0801: extracellular solute-binding protein family 5 [K02035]
- TherJR_1229: extracellular solute-binding protein family 5 [K02035]
- TherJR_0968: extracellular solute-binding protein family 5 [K02035]
- TherJR_1231: binding-protein-dependent transport systems inner membrane component [K02033]
- TherJR_1240: binding-protein-dependent transport systems inner membrane component [K02033]
- TherJR_1096: binding-protein-dependent transport systems inner membrane component [K02033]
- TherJR_0802: binding-protein-dependent transport systems inner membrane component [K02033]
- TherJR_0969: binding-protein-dependent transport systems inner membrane component [K02033]
- TherJR_1241: binding-protein-dependent transport systems inner membrane component [K02034]
- TherJR_1232: binding-protein-dependent transport systems inner membrane component [K02034]
- TherJR_1097: binding-protein-dependent transport systems inner membrane component [K02034]
- TherJR_0970: binding-protein-dependent transport systems inner membrane component [K02034]
- TherJR_0803: binding-protein-dependent transport systems inner membrane component [K02034]
- TherJR_1093: oligopeptide/dipeptide ABC transporter, ATPase subunit [K02031]
- TherJR_1242: oligopeptide/dipeptide ABC transporter, ATPase subunit [K02031]
- TherJR_0971: oligopeptide/dipeptide ABC transporter, ATPase subunit [K02031]
- TherJR_0799: oligopeptide/dipeptide ABC transporter, ATPase subunit [K02031]
- TherJR_0800: oligopeptide/dipeptide ABC transporter, ATPase subunit [K02032]
- TherJR_1094: oligopeptide/dipeptide ABC transporter, ATPase subunit [K02032]
- TherJR_3014: membrane protein insertase, YidC/Oxa1 family [K03217]
- TherJR_0281: preprotein translocase, SecE subunit [K03073]
- TherJR_2697: preprotein translocase, SecG subunit [K03075]
- TherJR_0316: preprotein translocase, SecY subunit [K03076]
- TherJR_1201: preprotein translocase, YajC subunit [K03210]
- TherJR_2771: preprotein translocase, SecA subunit [K03070; EC 7.4.2.8]
- TherJR_2061: signal recognition particle-docking protein FtsY [K03110]
- TherJR_2051: signal recognition particle protein [K03106; EC 3.6.5.4]
- TherJR_2817: two component transcriptional regulator, LuxR family [K07692]
- TherJR_2919: response regulator receiver protein [K02490]
- TherJR_0723: response regulator receiver protein [K02490]
- TherJR_1689: sporulation transcriptional activator Spo0A [K07699]
